Oxidative phosphorylation - Pseudarthrobacter defluvii
KEGG pathway pdel00190
Organism: Pseudarthrobacter defluvii (Prokaryotes > Bacteria > Actinomycetota > Pseudarthrobacter)
The steps and any description are KEGG's general ones. This genome's genes are matched to them by orthology.
Only part of this genome's gene assignments is listed here.
Class: Metabolism > Energy metabolism

[Reactions]
Succinate + Quinone => Fumarate + Hydroquinone. Quinone + Succinate <=> Hydroquinone + Fumarate (R02164, EC 1.3.5.1). Catalysed by succinate dehydrogenase flavoprotein subunit: JCQ34_05590; succinate dehydrogenase iron-sulfur subunit: JCQ34_05585; succinate dehydrogenase cytochrome b subunit: sdhC (JCQ34_05600); succinate dehydrogenase membrane anchor subunit: JCQ34_05595.
Ubiquinone + NADH + H+ => Ubiquinol + NAD+. Ubiquinone + NADH + H+ + 4 H+ <=> Ubiquinol + NAD+ + 4 H+ (R11945, EC 7.1.1.2). Catalysed by NADH-quinone oxidoreductase subunit A: JCQ34_20035; NADH-quinone oxidoreductase subunit H: JCQ34_20020; NADH-quinone oxidoreductase subunit J: JCQ34_20015; NADH-quinone oxidoreductase subunit L: JCQ34_20005; NADH-quinone oxidoreductase subunit M: JCQ34_20000; NADH-quinone oxidoreductase subunit N: JCQ34_19995; NAD(P)H-quinone oxidoreductase subunit 4L: JCQ34_20010.

[Other genes on the map]
JCQ34_07810: cytochrome ubiquinol oxidase subunit I [K00425; EC 7.1.1.7]
cydB (JCQ34_07815): cytochrome d ubiquinol oxidase subunit II [K00426; EC 7.1.1.7]
JCQ34_13740: RNA degradosome polyphosphate kinase [K00937; EC 2.7.4.1]
JCQ34_01010: inorganic diphosphatase [K01507; EC 3.6.1.1]
atpB (JCQ34_11805): F-type H+-transporting ATPase subunit a [K02108]
atpE (JCQ34_11800): F-type H+-transporting ATPase subunit c [K02110]
JCQ34_11785: F0F1 ATP synthase subunit alpha [K02111; EC 7.1.2.2, 7.2.2.1]
atpD (JCQ34_11775): F0F1 ATP synthase subunit beta [K02112; EC 7.1.2.2, 7.2.2.1]
JCQ34_11770: F0F1 ATP synthase subunit epsilon [K02114]
JCQ34_09185: protoheme IX farnesyltransferase [K02257; EC 2.5.1.141]
JCQ34_09195: heme A synthase [K02259; EC 1.17.99.9]
ctaD (JCQ34_09775): cytochrome c oxidase subunit I [K02274; EC 7.1.1.9]
ctaD (JCQ34_15265): cytochrome c oxidase subunit I [K02274; EC 7.1.1.9]
coxB (JCQ34_09780): cytochrome c oxidase subunit II [K02275; EC 7.1.1.9]
JCQ34_15260: cytochrome c oxidase subunit II [K02275; EC 7.1.1.9]
JCQ34_09740: heme-copper oxidase subunit III [K02276; EC 7.1.1.9]
JCQ34_03375: NAD(P)/FAD-dependent oxidoreductase [K03885; EC 1.6.5.9]
JCQ34_05705: FAD-dependent oxidoreductase [K03885; EC 1.6.5.9]
JCQ34_19805: cytochrome bc complex cytochrome b subunit [K03887; EC 7.1.1.8]
JCQ34_09745: c-type cytochrome [K03889; EC 7.1.1.8]
JCQ34_09750: Rieske 2Fe-2S domain-containing protein [K03890; EC 7.1.1.8]
JCQ34_09755: ubiquinol-cytochrome c reductase cytochrome b subunit [K03891; EC 7.1.1.8]
JCQ34_09770: cytochrome c oxidase subunit 4 [K27109; EC 7.1.1.9]

[Modules complete in this genome]
Succinate dehydrogenase, prokaryotes (M00149)
Cytochrome bc1 complex respiratory unit (M00151)
Cytochrome c oxidase, prokaryotes (M00155)
F-type ATPase, prokaryotes and chloroplasts (M00157)
